Type IV secretion system in Paraburkholderia xenovorans LB400

Genome GCF_000013645.1 (Betaproteobacteria); 11 of 18 orthologous groups present.

- VirB1, Type IV secretion system lytic transglycosylase VirB1 (COG6031): BXE_RS08775 (WP_011487996.1, 217 aa), BXE_RS13215 (WP_011488801.1, 217 aa), BXE_RS38800 (WP_011493607.1, 215 aa)
- VirB3, Type IV secretion system core protein VirB3 (COG3702): BXE_RS08785 (WP_011487998.1, 106 aa), BXE_RS13205 (WP_011488799.1, 106 aa), BXE_RS38810 (WP_040123545.1, 106 aa)
- VirB4, Type IV secretion system ATPase VirB4 (COG3451): BXE_RS08790 (WP_011487999.1, 822 aa), BXE_RS13200 (WP_011488798.1, 830 aa), BXE_RS16060 (WP_011489306.1, 955 aa), BXE_RS38815 (WP_011493610.1, 823 aa)
- VirB6, Type IV secretion/DNA transfer system core protein VirB6, VirB6//TrbL family (COG3704): BXE_RS08795 (WP_011488000.1, 389 aa), BXE_RS13195 (WP_011488797.1, 384 aa), BXE_RS38820 (WP_011493611.1, 385 aa)
- VirB8, Type IV secretion/DNA transfer system core protein VirB8 (COG3736): BXE_RS08805 (WP_011488002.1, 234 aa), BXE_RS13185 (WP_011488795.1, 239 aa), BXE_RS38830 (WP_011493613.1, 248 aa)
- VirB9, Type IV secretion/DNA transfer system protein VirB9/TraO/TrbG/CagX (COG3504): BXE_RS08810 (WP_011488003.1, 278 aa), BXE_RS13180 (WP_011488794.1, 278 aa), BXE_RS38835 (WP_011493614.1, 278 aa)
- VirB10, Type IV secretion/DNA transfer system protein VirB10/TraF (COG2948): BXE_RS08815 (WP_011488004.1, 410 aa), BXE_RS13175 (WP_011488793.1, 409 aa), BXE_RS38840 (WP_011493615.1, 402 aa)
- VirB11, Type IV secretion system ATPase VirB11/Archaellum biosynthesis ATPase ArlI/FlaI (COG0630): BXE_RS08820 (WP_011488005.1, 372 aa), BXE_RS13170 (WP_011488792.1, 372 aa), BXE_RS38845 (WP_011493616.1, 379 aa)
- VirD4, Type IV secretion/DNA transfer system ATPase VirD4/TraG/TraD (COG3505): BXE_RS08830 (WP_011488007.1, 576 aa), BXE_RS13160 (WP_011488790.1, 575 aa), BXE_RS38855 (WP_011493618.1, 593 aa)
- VirJ, Type IV secretion/DNA transfer system protein VirJ (COG3946): BXE_RS11870 (WP_011488542.1, 421 aa)
- TraF, Type IV secretion/DNA transfer system protease TraF (COG4959): BXE_RS09575 (WP_011488118.1, 233 aa)
Not found in this genome: VirB2 (COG3838), VirB5 (COG6032), VirB7 (COG6033), VirD2 (COG3843), TrbD (COG5268), TrbF (COG3701), TrbL (COG3846)
